Organism: Sphaerosporella brunnea. Proteins placed by automatic annotation (unreviewed entries).

Sub-pathway: 2-dehydro-3-deoxy-D-gluconate from pectin
Step 1 of 5: pectinesterase (EC 3.1.1.11). Genes: FN846DRAFT_969088 (A0A5J5EKD5), FN846DRAFT_1022427 (A0A5J5ETR8)
  [(1->4)-alpha-D-galacturonosyl methyl ester](n) + n H2O = [(1->4)-alpha-D-galacturonosyl](n) + n methanol + n H(+) [RHEA:22380]

Pathway: pectin degradation (glycan metabolism) in Sphaerosporella brunnea.
